AGORA2 Dyadobacter fermentans DSM 18053: Thiamine metabolism
Organism: Dyadobacter fermentans DSM 18053
14 reactions and 18 genes.

- 5-amino-1-(5-phospho-D-ribosyl)imidazole + H2O -> 4-Amino-5-hydroxymethyl-2-methylpyrimidine + glycolaldehyde + 0.5 O2 + phosphate in the cytosol. 4-amino-5-hydroxymethyl-2-methylpyrimidine synthetase, encoded by g.1690.peg.1319. MetaNetX MNXR80464.
- 4-Amino-5-hydroxymethyl-2-methylpyrimidine + ATP -> 4-Amino-2-methyl-5-phosphomethylpyrimidine + ADP + H+ in the cytosol. hydroxymethylpyrimidine kinase (ATP) (EC 2.7.1.49), encoded by 471854.4.peg.3485. MetaNetX MNXR2985.
- 4-Amino-2-methyl-5-phosphomethylpyrimidine + ATP -> 2-Methyl-4-amino-5-hydroxymethylpyrimidine diphosphate + ADP in the cytosol. phosphomethylpyrimidine kinase (EC 2.7.4.7), encoded by 471854.5.4964_18.peg. MetaNetX MNXR69768.
- 2-Methyl-4-amino-5-hydroxymethylpyrimidine diphosphate + 4-Methyl-5-(2-phosphoethyl)-thiazole + H+ -> Diphosphate + Thiamin monophosphate in the cytosol. thiamine-phosphate diphosphorylase (EC 2.5.1.3), encoded by 471854.4.peg.3486 or 471854.4.peg.5604. MetaNetX MNXR55960.
- ATP + Thiamin monophosphate -> ADP + Thiamine diphosphate in the cytosol. thiamine-phosphate kinase (EC 2.7.4.16), encoded by g.1690.peg.2087.
- 2-Methyl-4-amino-5-hydroxymethylpyrimidine diphosphate + 4-Methyl-5-[2-(phosphonooxy)ethyl]-1,3-thiazole-2-carboxylate + 2 H+ <-> CO2 + Diphosphate + Thiamin monophosphate in the cytosol. Thiamine-phosphate diphosphorylase, encoded by 471854.5.2527_3_5.peg or 471854.5.4963_5.peg.
- 5-amino-1-(5-phospho-D-ribosyl)imidazole + H2O + NAD+ -> 4-Amino-2-methyl-5-phosphomethylpyrimidine + 2 Formate + 3 H+ + NADH in the cytosol. 4-amino-2-methyl-5-phosphomethylpyrimidine synthetase, encoded by 471854.4.peg.5605. MetaNetX MNXR68362.
- 5-amino-1-(5-phospho-D-ribosyl)imidazole + S-Adenosyl-L-methionine -> 4-Amino-2-methyl-5-phosphomethylpyrimidine + carbon monoxide + 5-Deoxyadenosine + Formate + 2 H+ + L-methionine in the cytosol. 4-amino-2-methyl-5-phosphomethylpyrimidine synthetase, encoded by 471854.5.2526_16.peg.
- 1-deoxy-D-xylulose 5-phosphate + Iminoglycine + Thiocarboxy-[ThiS protein] <-> 2-[(2R,5Z)-2-Carboxy-4-methylthiazol-5(2H)-ylidene]ethyl phosphate + 2 H2O + H+ + [ThiS protein] in the cytosol. Thiazole synthase, encoded by 471854.5.2528.peg.
- ATP + L-cysteine + 1-deoxy-D-xylulose 5-phosphate + L-tyrosine -> 4-Hydroxy-benzyl alcohol + 4-Methyl-5-(2-phosphoethyl)-thiazole + L-alanine + AMP + CO2 + H2O + H+ + Diphosphate in the cytosol. thiazole phosphate synthesis, encoded by 471854.4.peg.5603. MetaNetX MNXR69971.
- ATP + Thiamin -> AMP + H+ + Thiamine diphosphate in the cytosol. Thiamin Pyrophosphokinase (Ec 2.7.6.2), encoded by g.1690.peg.3792. KEGG R00619; MetaNetX MNXR104886.
- ATP + Thiamin -> ADP + H+ + Thiamin monophosphate in the cytosol. thiamine kinase (EC 2.7.1.89), no gene assigned.
- H2O + Thiamin -> 4-Amino-5-hydroxymethyl-2-methylpyrimidine + 4-Methyl-5-(2-hydroxyethyl)-thiazole + H+ in the cytosol. thiaminase (EC 3.5.99.2), encoded by g.1690.peg.4982 or g.1690.peg.2805 or g.1690.peg.3077 or g.1690.peg.2804. MetaNetX MNXR5106.
- 4-Methyl-5-(2-hydroxyethyl)-thiazole + ATP -> 4-Methyl-5-(2-phosphoethyl)-thiazole + ADP + H+ in the cytosol. hydroxyethylthiazole kinase (EC 2.7.1.50), encoded by g.1690.peg.4002. MetaNetX MNXR2946.

Genes: g.1690.peg.1319, 471854.4.peg.5605, 471854.5.2526_16.peg, 471854.5.2528.peg, g.1690.peg.4002, 471854.4.peg.3485, 471854.5.4964_18.peg, 471854.4.peg.5603, g.1690.peg.3792, g.1690.peg.4982, g.1690.peg.2805, g.1690.peg.3077, g.1690.peg.2804, g.1690.peg.2087, 471854.4.peg.3486, 471854.4.peg.5604, 471854.5.2527_3_5.peg, 471854.5.4963_5.peg